EMBL GEMs Mycobacterium peregrinum CSUR P2098: Glycine and Serine Metabolism
Organism: Mycobacterium peregrinum CSUR P2098
10 reactions and 14 genes.
The model file names no subsystems; reactions are grouped by the subsystem or pathway that their identifiers have in BiGG, VMH, KEGG or MetaCyc, so a group may be only a fragment of its pathway.

1. D-serine dehydrogenase
   NADP+ + D-Serine ⇌ 2-Aminomalonate semialdehyde + H+ + NADPH  (cytosol)
   Genes: WP_055110476.1

2. L-serine dehydrogenase, EC 1.1.1.276
   NADP+ + L-Serine ⇌ 2-Aminomalonate semialdehyde + H+ + NADPH  (cytosol)
   Genes: WP_044520156.1 or WP_055110476.1

3. Glycerate kinase, EC 2.7.1.31
   ATP + (R)-Glycerate → D-Glycerate 2-phosphate + ADP + H+  (cytosol)
   Genes: WP_055112944.1

4. Phosphoglycerate dehydrogenase, EC 1.1.1.95
   3-Phospho-D-glycerate + NAD+ → 3-Phosphohydroxypyruvate + H+ + NADH  (cytosol)
   Genes: WP_055112733.1 or WP_055120413.1

5. Phosphoserine transaminase, EC 2.6.1.52
   3-Phosphohydroxypyruvate + L-Glutamate → 2-Oxoglutarate + O-Phospho-L-serine  (cytosol)
   Genes: WP_055117520.1

6. Phosphoserine phosphatase (L-serine), EC 3.1.3.3
   H2O + O-Phospho-L-serine → Phosphate + L-Serine  (cytosol)
   Genes: WP_055110462.1 or WP_055112660.1

7. Glycine hydroxymethyltransferase, reversible, EC 2.1.2.1
   L-Serine + 5,6,7,8-Tetrahydrofolate ⇌ Glycine + H2O + 5,10-Methylenetetrahydrofolate  (cytosol)
   Genes: WP_055116719.1

8. L-serine deaminase, EC 4.3.1.19
   L-Serine → Ammonium + Pyruvate  (cytosol)
   Genes: WP_055110696.1 or WP_055114401.1

9. D-serine deaminase, EC 4.3.1.18
   D-Serine → Ammonium + Pyruvate  (cytosol)
   Genes: WP_055110696.1

10. L-threonine dehydrogenase, EC 1.1.1.103
   NAD+ + L-Threonine → L-2-Amino-3-oxobutanoate + H+ + NADH  (cytosol)
   Genes: WP_055109792.1 or WP_055110601.1 or WP_055110745.1